MapMan bin: Protein translocation > chloroplast > thylakoid membrane Sec1 translocation system > component SecA1
Species: Solanum lycopersicum
Database: MapMan bin assignment (MapMan store resource 539)
Identifier: 23.1.5.1
Parent bin: Protein translocation > chloroplast > thylakoid membrane Sec1 translocation system

Genes assigned to this bin (1):
- LOC101250048 (protein translocase subunit SECA1, chloroplastic)
